# Klebsiella sp. R390

Carbohydrate-active enzymes of this genome, by CAZy family (locus or protein name [GenBank protein]).
Taxonomy ID: 2755400
Lineage: cellular organisms; Bacteria; Pseudomonadati; Pseudomonadota; Gammaproteobacteria; Enterobacterales; Enterobacteriaceae; Klebsiella; unclassified Klebsiella
Glycoside Hydrolases (GH) in 68 proteins; GlycosylTransferases (GT) in 41 proteins; Polysaccharide Lyases (PL) in 4 proteins; Carbohydrate Esterases (CE) in 6 proteins; Carbohydrate-Binding Modules (CBM) in 12 proteins

GH1 (10): ACMYSP_16580 [XXD02966.1]; ACMYSP_17665 [XXD03158.1]; ACMYSP_20420 [XXD03657.1]; ACMYSP_17755 [XXD03176.1]; ACMYSP_18885 [XXD03381.1]; ACMYSP_04890 [XXD05374.1]; ACMYSP_23720 [XXD04240.1]; ACMYSP_17095 [XXD03052.1]; ACMYSP_03645 [XXD05148.1]; ACMYSP_06435 [XXD05656.1]
GH2 (2): ACMYSP_15730 (EbgA) [XXD02811.1]; ACMYSP_24195 [XXD04325.1]
GH3 (4): ACMYSP_20460 (BglX) [XXD03665.1]; ACMYSP_02910 (NagZ) [XXD05015.1]; ACMYSP_23060 [XXD04119.1]; ACMYSP_01790 [XXD04803.1]
GH4 (4): ACMYSP_13015 [XXD02302.1]; ACMYSP_10700 [XXD06440.1]; ACMYSP_01930 [XXD04831.1]; ACMYSP_12635 [XXD02235.1]
GH5 (1): ACMYSP_03695 [XXD05156.1]
GH5+CBM35 (1): ACMYSP_03625 [XXD05144.1]
GH8 (2): ACMYSP_13760 (BcsZ) [XXD02439.1]; ACMYSP_13710 [XXD02429.1]
GH13 (3): ACMYSP_21560 (AmyA) [XXD03855.1]; ACMYSP_10025 (TreC) [XXD06314.1]; ACMYSP_13490 [XXD02389.1]
GH23 (6): ACMYSP_22320 (EmtA) [XXD03985.1]; ACMYSP_10950 [XXD06488.1]; ACMYSP_18605 (MltF) [XXD06909.1]; ACMYSP_16230 (MltC) [XXD06881.1]; ACMYSP_06640 [XXD05695.1]; ACMYSP_09105 (SltY) [XXD06152.1]
GH23+CBM50+CBM50 (1): ACMYSP_07970 (MltD) [XXD05942.1]
GH24 (1): ACMYSP_19275 [XXD03444.1]
GH28 (1): ACMYSP_07645 [XXD05884.1]
GH31 (2): ACMYSP_13005 (YicI) [XXD02300.1]; ACMYSP_04860 [XXD05368.1]
GH32 (2): ACMYSP_06420 [XXD05654.1]; ACMYSP_17035 [XXD03041.1]
GH36 (3): ACMYSP_10430 [XXD06390.1]; ACMYSP_15465 [XXD02761.1]; ACMYSP_12130 [XXD06692.1]
GH37 (2): ACMYSP_22365 [XXD03994.1]; ACMYSP_13815 [XXD02449.1]
GH39 (1): ACMYSP_21010 (fragment) [XXD03764.1]
GH42 (3): ACMYSP_00935 [XXD04642.1]; ACMYSP_10175 [XXD06344.1]; ACMYSP_06985 [XXD05759.1]
GH43 (1): ACMYSP_08550 [XXD06046.1]
GH43+CBM91 (1): ACMYSP_09845 [XXD06281.1]
GH53 (1): ACMYSP_06990 [XXD05760.1]
GH63 (1): ACMYSP_15705 (YgjK) [XXD02806.1]
GH77 (1): ACMYSP_14325 (MalQ) [XXD02545.1]
GH78 (1): ACMYSP_00620 [XXD04582.1]
GH102 (1): ACMYSP_17260 (MltA) [XXD03081.1]
GH103 (1): ACMYSP_17835 (MltB) [XXD03192.1]
GH105 (1): ACMYSP_21730 [XXD03882.1]
GH127 (2): ACMYSP_19670 [XXD03513.1]; ACMYSP_13400 [XXD02373.1]
GH186 (2): ACMYSP_03125 (MdoG) [XXD05055.1]; ACMYSP_00990 [XXD04652.1]
GHnc (2): ACMYSP_01640 [XXD04774.1]; ACMYSP_13495 [XXD02390.1]
GT2 (10): ACMYSP_03120 (MdoH) [XXD05054.1]; ACMYSP_21090 [XXD03780.1]; ACMYSP_13210 [XXD02338.1]; ACMYSP_13285 [XXD02353.1]; ACMYSP_21125 [XXD03786.1]; ACMYSP_14040 [XXD02490.1]; ACMYSP_13220 [XXD02340.1]; ACMYSP_13750 (BcsA) [XXD02437.1]; ACMYSP_13965 (ArnC) [XXD02475.1]; ACMYSP_13690 (BcsA) [XXD02426.1]
GT2+GT2 (1): ACMYSP_21105 [XXD03782.1]
GT4 (6): ACMYSP_13230 [XXD02342.1]; ACMYSP_20980 [XXD03758.1]; ACMYSP_13225 [XXD02341.1]; ACMYSP_20985 [XXD03759.1]; ACMYSP_20995 [XXD03761.1]; ACMYSP_21005 [XXD03763.1]
GT5 (1): ACMYSP_14285 (GlgA) [XXD02537.1]
GT9 (4): ACMYSP_02165 [XXD06750.1]; ACMYSP_13235 (RfaQ) [XXD02343.1]; ACMYSP_13260 (RfaC) [XXD02348.1]; ACMYSP_13265 (RfaF) [XXD02349.1]
GT19 (1): ACMYSP_08115 (LpxB) [XXD05964.1]
GT20 (1): ACMYSP_21710 (OtsA) [XXD03878.1]
GT26 (1): ACMYSP_11705 (WecG) [XXD06615.1]
GT28 (1): ACMYSP_08650 (MurG) [XXD06066.1]
GT30 (1): ACMYSP_13215 (WaaA) [XXD02339.1]
GT35 (3): ACMYSP_00850 (GlgP) [XXD04625.1]; ACMYSP_14320 (MalP) [XXD02544.1]; ACMYSP_14290 (GlgP) [XXD02538.1]
GT51 (4): ACMYSP_18765 (PbpC) [XXD03358.1]; ACMYSP_08270 (MrcB) [XXD05993.1]; ACMYSP_14420 (MrcA) [XXD02562.1]; ACMYSP_15145 (MtgA) [XXD02700.1]
GT56 (1): ACMYSP_11715 [XXD06617.1]
GT73 (1): ACMYSP_13255 [XXD02347.1]
GT83 (1): ACMYSP_13980 (ArnT) [XXD02478.1]
GT119 (2): ACMYSP_08655 (FtsW) [XXD06067.1]; ACMYSP_05735 (MrdB) [XXD05524.1]
GT120 (1): ACMYSP_11710 (WzyE) [XXD06616.1]
GT121 (1): ACMYSP_13250 [XXD02346.1]
PL2 (1): ACMYSP_00025 [XXD04473.1]
PL9 (1): ACMYSP_12440 [XXD02200.1]
PL22 (2): ACMYSP_17005 [XXD03036.1]; ACMYSP_17040 [XXD03042.1]
CE4 (1): ACMYSP_03495 (PuuE) [XXD05119.1]
CE8 (2): ACMYSP_05165 [XXD05429.1]; ACMYSP_00770 [XXD04610.1]
CE9 (2): ACMYSP_15480 (NagA) [XXD02764.1]; ACMYSP_05570 (NagA) [XXD05498.1]
CE11 (1): ACMYSP_08620 (LpxC) [XXD06060.1]
CBM27 (1): ACMYSP_03690 [XXD05155.1]
CBM34+GH13 (1): ACMYSP_07415 (MalZ) [XXD05842.1]
CBM41+CBM48+GH13 (1): ACMYSP_08285 (PulA) [XXD05996.1]
CBM48+GH13 (2): ACMYSP_14275 (GlgX) [XXD02535.1]; ACMYSP_14270 (GlgB) [XXD02534.1]
CBM50 (3): ACMYSP_21820 (MepM) [XXD03900.1]; ACMYSP_17520 (NlpD) [XXD03132.1]; ACMYSP_16650 (ActS) [XXD02979.1]